Protoporphyrin-IX biosynthesis in Anabaenopsis circularis NIES-21

Class: Porphyrin-containing compound metabolism. Proteins placed by automatic annotation (unreviewed entries).

Sub-pathway: 5-aminolevulinate from L-glutamyl-tRNA(Glu)
Step 1 of 2: glutamyl-tRNA reductase (EC 1.2.1.70). Genes: hemA (NIES21_50850, A0A1Z4GNX2)
  (S)-4-amino-5-oxopentanoate + tRNA(Glu) + NADP(+) = L-glutamyl-tRNA(Glu) + NADPH + H(+) [RHEA:12344]
Step 2 of 2: glutamate-1-semialdehyde 2,1-aminomutase (EC 5.4.3.8). Genes: hemL (NIES21_20310, A0A1Z4GFU5)
  (S)-4-amino-5-oxopentanoate = 5-aminolevulinate [RHEA:14265]

Sub-pathway: coproporphyrinogen-III from 5-aminolevulinate
Step 1 of 4: porphobilinogen synthase (EC 4.2.1.24). Genes: NIES21_54320 (A0A1Z4GQ03)
  2 5-aminolevulinate = porphobilinogen + 2 H2O + H(+) [RHEA:24064]
Step 4 of 4: uroporphyrinogen decarboxylase (EC 4.1.1.37). Genes: hemE (NIES21_47950, A0A1Z4GN91)
  uroporphyrinogen III + 4 H(+) = coproporphyrinogen III + 4 CO2 [RHEA:19865]

Sub-pathway: protoporphyrinogen-IX from coproporphyrinogen-III (AdoMet route)
Step 1 of 1: coproporphyrinogen dehydrogenase (EC 1.3.98.3). Genes: NIES21_41890 (A0A1Z4GLF6)
  coproporphyrinogen III + 2 S-adenosyl-L-methionine = protoporphyrinogen IX + 2 5'-deoxyadenosine + 2 L-methionine + 2 CO2 [RHEA:15425]

Sub-pathway: protoporphyrinogen-IX from coproporphyrinogen-III (O2 route)
Step 1 of 1: coproporphyrinogen oxidase (EC 1.3.3.3). Genes: hemF (NIES21_51450, A0A1Z4GP34), hemF (NIES21_55090, A0A1Z4GQ67)
  coproporphyrinogen III + O2 + 2 H(+) = protoporphyrinogen IX + 2 CO2 + 2 H2O [RHEA:18257]

Sub-pathway: protoporphyrin-IX from protoporphyrinogen-IX
Step 1 of 1. Genes: NIES21_15490 (A0A1Z4GDZ3)
  protoporphyrinogen IX + 3 A = protoporphyrin IX + 3 AH2 [RHEA:62000]
